LPS lipid A biosynthesis in Odoribacter laneus YIT 12061

Class: Bacterial outer membrane biogenesis. Proteins placed by automatic annotation (unreviewed entries).

Member: UDP-3-O-(3-hydroxymyristoyl)glucosamine N-acyltransferase (EC 2.3.1.191). Genes: lpxD (HMPREF9449_02868, H1DKT2)
  a UDP-3-O-[(3R)-3-hydroxyacyl]-alpha-D-glucosamine + a (3R)-hydroxyacyl-[ACP] = a UDP-2-N,3-O-bis[(3R)-3-hydroxyacyl]-alpha-D-glucosamine + holo-[ACP] + H(+) [RHEA:53836]
